Pathway: O-Antigen nucleotide sugar biosynthesis - Thermoflexus hugenholtzii
KEGG pathway thug00541
Organism: Thermoflexus hugenholtzii (Prokaryotes > Bacteria > Chloroflexota > Thermoflexus)
Derived from the reference map by orthology, which does not show that the pathway is active here.
Only part of this genome's gene assignments is listed here.
Class: Metabolism > Glycan biosynthesis and metabolism

dTDP-L-Rha biosynthesis, Glc-1P => dTDP-L-Rha (module M00793, complete in this genome):
(1) D-Glucose 1-phosphate => dTDP-glucose. dTTP + D-Glucose 1-phosphate <=> Diphosphate + dTDP-glucose (R02328, EC 2.7.7.24). Catalysed by glucose-1-phosphate thymidylyltransferase: KNN16_08920, KNN16_10140.
(2) dTDP-glucose => dTDP-4-oxo-6-deoxy-D-glucose. dTDP-glucose <=> dTDP-4-oxo-6-deoxy-D-glucose + H2O (R06513, EC 4.2.1.46). Catalysed by dTDP-glucose 4,6-dehydratase: rfbB (KNN16_08460), KNN16_09025.
(3) dTDP-4-oxo-6-deoxy-D-glucose <=> dTDP-4-dehydro-beta-L-rhamnose (R06514, EC 5.1.3.13). Catalysed by dTDP-4-dehydrorhamnose 3,5-epimerase: KNN16_12350.
(4) dTDP-4-dehydro-beta-L-rhamnose => dTDP-L-rhamnose. dTDP-L-rhamnose + NADP+ <=> dTDP-4-dehydro-beta-L-rhamnose + NADPH + H+ (R02777, EC 1.1.1.133). Catalysed by dTDP-4-dehydrorhamnose reductase: rfbD (KNN16_00490), rfbD (KNN16_14005).

GDP-D-Rha4NFormyl biosynthesis, GDP-Man => GDP-D-Rha4N => GDP-D-Rha4NFormyl (module M01034, partly present):
(1) GDP-mannose => GDP-4-dehydro-6-deoxy-D-mannose. GDP-mannose <=> GDP-4-dehydro-6-deoxy-D-mannose + H2O (R00888, EC 4.2.1.47). Catalysed by GDPmannose 4,6-dehydratase: gmd (KNN16_09485).
(2) GDP-4-dehydro-6-deoxy-D-mannose => GDP-4-amino-4,6-dideoxy-alpha-D-mannose. GDP-4-amino-4,6-dideoxy-alpha-D-mannose + 2-Oxoglutarate <=> GDP-4-dehydro-6-deoxy-D-mannose + L-Glutamate (R10460, EC 2.6.1.102). Catalysed by perosamine synthetase: KNN16_05595.
(3) GDP-4-amino-4,6-dideoxy-alpha-D-mannose => GDP-N-formyl-alpha-D-perosamine. Reaction R12790.

Further reactions:
D-glycero-beta-D-manno-Heptose 1,7-bisphosphate => D-glycero-beta-D-manno-Heptose 1-phosphate. D-glycero-beta-D-manno-Heptose 1,7-bisphosphate + H2O <=> D-glycero-beta-D-manno-Heptose 1-phosphate + Orthophosphate (R05647, EC 3.1.3.82). Catalysed by D-glycero-D-manno-heptose 1,7-bisphosphate phosphatase: gmhB (KNN16_04645).
CDP-3,6-dideoxy-D-glucose <=> CDP-3,6-dideoxy-D-mannose (R04266, EC 5.1.3.10). Catalysed by CDP-paratose 2-epimerase: KNN16_14140.
UDP-2,3-diacetamido-2,3-dideoxy-alpha-D-glucuronate <=> UDP-2,3-diacetamido-2,3-dideoxy-alpha-D-mannuronate (R09600, EC 5.1.3.23). Catalysed by UDP-GlcNAc3NAcA epimerase: wecB (KNN16_05605).
D-glycero-alpha-D-manno-Heptose 1,7-bisphosphate => D-glycero-alpha-D-manno-Heptose 1-phosphate. D-glycero-alpha-D-manno-Heptose 1,7-bisphosphate + H2O <=> D-glycero-alpha-D-manno-Heptose 1-phosphate + Orthophosphate (R09771, EC 3.1.3.83). Catalysed by D-glycero-D-manno-heptose 1,7-bisphosphate phosphatase: gmhB.
N-Acetyl-alpha-D-glucosamine 1-phosphate => UDP-N-acetyl-alpha-D-glucosamine. UTP + N-Acetyl-alpha-D-glucosamine 1-phosphate <=> Diphosphate + UDP-N-acetyl-alpha-D-glucosamine (R00416, EC 2.7.7.23). Catalysed by bifunctional UDP-N-acetylglucosamine pyrophosphorylase / glucosamine-1-phosphate N-acetyltransferase: glmU (KNN16_10100).

Modules complete in this genome:
dTDP-L-Rha biosynthesis, Glc-1P => dTDP-L-Rha (M00793)
GDP-D-Rha biosynthesis, GDP-Man => GDP-D-Rha (M01018)
